Myo-inositol degradation into acetyl-CoA in Exobacillus caeni

Class: Polyol metabolism. Proteins placed by automatic annotation (unreviewed entries).

Sub-pathway: acetyl-CoA from myo-inositol
Step 7 of 7: methylmalonate-semialdehyde dehydrogenase (CoA acylating) (EC 1.2.1.27). Genes: iolA (FCL54_03705, A0A5R9F8H3), iolA (FCL54_14475, A0A5R9FAR2)
  2-methyl-3-oxopropanoate + NAD(+) + CoA + H2O = propanoyl-CoA + hydrogencarbonate + NADH + H(+) [RHEA:20804]
  3-oxopropanoate + NAD(+) + CoA + H2O = hydrogencarbonate + acetyl-CoA + NADH + H(+) [RHEA:76615]
